Caprolactam degradation - Rhodomicrobium lacus
KEGG pathway rlac00930
Organism: Rhodomicrobium lacus (Prokaryotes > Bacteria > Alphaproteobacteria > Rhodomicrobium)
Projected from a reference pathway through KEGG orthologs, so not all of it need apply to this organism.
Only part of this genome's gene assignments is listed here.
Class: Metabolism > Xenobiotics biodegradation and metabolism

## Reactions
  5-Carboxy-2-pentenoyl-CoA => (3S)-3-Hydroxyadipyl-CoA. 5-Carboxy-2-pentenoyl-CoA + H2O <=> (3S)-3-Hydroxyadipyl-CoA (R06942, EC 4.2.1.17). Catalysed by enoyl-CoA hydratase: QMO75_13770; 3-hydroxyacyl-CoA dehydrogenase / enoyl-CoA hydratase / 3-hydroxybutyryl-CoA epimerase: QMO75_03820, QMO75_05640.
  (3S)-3-Hydroxyadipyl-CoA => 3-Oxoadipyl-CoA. (3S)-3-Hydroxyadipyl-CoA + NAD+ <=> 3-Oxoadipyl-CoA + NADH + H+ (R06941, EC 1.1.1.35). Catalysed by 3-hydroxyacyl-CoA dehydrogenase / enoyl-CoA hydratase / 3-hydroxybutyryl-CoA epimerase: QMO75_03820, QMO75_05640.
  Cyclohexane => Cyclohexanol. Cyclohexane + Oxygen + NADH + H+ <=> Cyclohexanol + NAD+ + H2O (R06945, EC 1.14.15.3). Catalysed by alkane 1-monooxygenase: QMO75_02010.
